Lipoprotein biosynthesis (diacylglyceryl transfer) in Chromohalobacter marismortui

Class: Protein modification. Proteins placed by automatic annotation (unreviewed entries).

Member: phosphatidylglycerol--prolipoprotein diacylglyceryl transferase (EC 2.5.1.145). Genes: lgt (C8E00_106133, A0A4R7NJ24)
  L-cysteinyl-[prolipoprotein] + a 1,2-diacyl-sn-glycero-3-phospho-(1'-sn-glycerol) = an S-1,2-diacyl-sn-glyceryl-L-cysteinyl-[prolipoprotein] + sn-glycerol 1-phosphate + H(+) [RHEA:56712]
